# A6K4I9
Organism: Rattus norvegicus (translated from human by orthology)
Modification: phosphorylation
Evidence: text mining, prediction, high-throughput screens or automatic expansion of pathway diagrams; not curated as such by hand; the effect may be indirect

Proteins and sites reported downstream:
- Jak2: Tyr1007 [NCI-PID; PMID 10201892, 10950967, 7721786, 8609418, 8992992, 9013879]; Tyr1008 [NCI-PID; PMID 10201892, 10950967, 7721786, 8609418, 8992992, 9013879]
- Tp53: Ser15 [REACH, Sparser; PMID 20622265, 26811119, 26841929, 29081404]